# Thhalv10027890m.g targets

Organism: Eutrema salsugineum
Source: PlantRegMap
Method: promoter motif matches that lie in conserved elements or pass the FunTFBS conservation filter

Targets with a functional binding site (FunTFBS) (12):
Thhalv10004588m.g Thhalv10004946m.g Thhalv10006765m.g Thhalv10014655m.g Thhalv10016090m.g Thhalv10019475m.g Thhalv10023031m.g Thhalv10024142m.g Thhalv10024435m.g Thhalv10025624m.g Thhalv10027262m.g Thhalv10029403m.g

Targets with a motif in a conserved element (177):
Thhalv10018269m.g, Thhalv10026362m.g, Thhalv10001429m.g, Thhalv10010492m.g, Thhalv10002494m.g, Thhalv10006903m.g, Thhalv10018527m.g, Thhalv10002523m.g, Thhalv10013617m.g, Thhalv10007629m.g, Thhalv10010595m.g, Thhalv10003869m.g, Thhalv10009150m.g, Thhalv10003853m.g, Thhalv10026251m.g, Thhalv10004830m.g, Thhalv10000702m.g, Thhalv10026070m.g, Thhalv10008192m.g, Thhalv10010920m.g, Thhalv10024627m.g, Thhalv10006529m.g, Thhalv10002777m.g, Thhalv10025111m.g, Thhalv10011792m.g,
Thhalv10019633m.g, Thhalv10013407m.g, Thhalv10021549m.g, Thhalv10014325m.g, Thhalv10020367m.g, Thhalv10001130m.g, Thhalv10024273m.g, Thhalv10005373m.g, Thhalv10005724m.g, Thhalv10007185m.g, Thhalv10006654m.g, Thhalv10024966m.g, Thhalv10016988m.g, Thhalv10022632m.g, Thhalv10017477m.g, Thhalv10025454m.g, Thhalv10016555m.g, Thhalv10006479m.g, Thhalv10012484m.g, Thhalv10000838m.g, Thhalv10014193m.g, Thhalv10008898m.g, Thhalv10009696m.g, Thhalv10002680m.g, Thhalv10018143m.g,
Thhalv10020820m.g, Thhalv10027611m.g, Thhalv10015802m.g, Thhalv10010885m.g, Thhalv10018391m.g, Thhalv10010773m.g, Thhalv10021802m.g, Thhalv10028589m.g, Thhalv10021215m.g, Thhalv10006199m.g, Thhalv10006543m.g, Thhalv10021044m.g, Thhalv10000785m.g, Thhalv10016571m.g, Thhalv10017499m.g, Thhalv10006029m.g, Thhalv10011644m.g, Thhalv10021142m.g, Thhalv10014401m.g, Thhalv10000235m.g, Thhalv10022019m.g, Thhalv10021333m.g, Thhalv10011177m.g, Thhalv10027786m.g, Thhalv10019085m.g,
Thhalv10008938m.g, Thhalv10028369m.g, Thhalv10001435m.g, Thhalv10008158m.g, Thhalv10007007m.g, Thhalv10018177m.g, Thhalv10023658m.g, Thhalv10008288m.g, Thhalv10013041m.g, Thhalv10006260m.g, Thhalv10008965m.g, Thhalv10012710m.g, Thhalv10026026m.g, Thhalv10013851m.g, Thhalv10013259m.g, Thhalv10008133m.g, Thhalv10007305m.g, Thhalv10029166m.g, Thhalv10006000m.g, Thhalv10021320m.g, Thhalv10028967m.g, Thhalv10016473m.g, Thhalv10016998m.g, Thhalv10004619m.g, Thhalv10009988m.g,
Thhalv10000252m.g, Thhalv10020726m.g, Thhalv10012517m.g, Thhalv10021594m.g, Thhalv10024200m.g, Thhalv10024073m.g, Thhalv10025914m.g, Thhalv10026571m.g, Thhalv10013039m.g, Thhalv10007083m.g, Thhalv10023436m.g, Thhalv10007377m.g, Thhalv10019947m.g, Thhalv10026843m.g, Thhalv10026477m.g, Thhalv10008904m.g, Thhalv10000923m.g, Thhalv10012499m.g, Thhalv10022340m.g, Thhalv10010534m.g, Thhalv10013659m.g, Thhalv10003720m.g, Thhalv10018268m.g, Thhalv10021599m.g, Thhalv10013016m.g,
Thhalv10005320m.g, Thhalv10028374m.g, Thhalv10016383m.g, Thhalv10008949m.g, Thhalv10001768m.g, Thhalv10006947m.g, Thhalv10017155m.g, Thhalv10019427m.g, Thhalv10008472m.g, Thhalv10001459m.g, Thhalv10024455m.g, Thhalv10013769m.g, Thhalv10012715m.g, Thhalv10009785m.g, Thhalv10001927m.g, Thhalv10008895m.g, Thhalv10026260m.g, Thhalv10016143m.g, Thhalv10009462m.g, Thhalv10014432m.g, Thhalv10025608m.g, Thhalv10008780m.g, Thhalv10014873m.g, Thhalv10029377m.g, Thhalv10019580m.g,
Thhalv10001281m.g, Thhalv10003317m.g, Thhalv10013934m.g, Thhalv10005868m.g, Thhalv10026330m.g, Thhalv10028135m.g, Thhalv10022203m.g, Thhalv10022779m.g, Thhalv10025848m.g, Thhalv10019775m.g, Thhalv10016501m.g, Thhalv10013794m.g, Thhalv10005089m.g, Thhalv10017387m.g, Thhalv10017869m.g, Thhalv10013364m.g, Thhalv10008226m.g, Thhalv10009368m.g, Thhalv10027118m.g, Thhalv10004986m.g, Thhalv10022115m.g, Thhalv10020528m.g, Thhalv10013606m.g, Thhalv10010445m.g, Thhalv10012088m.g,
Thhalv10011267m.g, Thhalv10000197m.g
